Protein lipoylation via exogenous pathway in Sakesphorus luctuosus

Class: Protein modification. Proteins placed by automatic annotation (unreviewed entries).

Sub-pathway: protein N(6)-(lipoyl)lysine from lipoate
Step 2 of 2: lipoyl amidotransferase (EC 2.3.1.200). Genes: Lipt1_0 (SAKLUC_R08248, A0A7K8YF18), Lipt1_1 (SAKLUC_R13342, A0A7K8ZAF3)
  N(6)-[(R)-lipoyl]-L-lysyl-[glycine-cleavage complex H protein] + L-lysyl-[lipoyl-carrier protein] = L-lysyl-[glycine-cleavage complex H protein] + N(6)-[(R)-lipoyl]-L-lysyl-[lipoyl-carrier protein] [RHEA:16413]
  (R)-lipoyl-5'-AMP + L-lysyl-[lipoyl-carrier protein] = N(6)-[(R)-lipoyl]-L-lysyl-[lipoyl-carrier protein] + AMP + 2 H(+) [RHEA:20473]
